One subsystem of EMBL GEMs Streptomyces avermitilis MA 4680 NBRC 14893, a genome-scale metabolic model of Streptomyces avermitilis MA 4680 NBRC 14893: 40 reactions and 50 genes.
The model file names no subsystems; reactions are grouped by the subsystem or pathway that their identifiers have in BiGG, VMH, KEGG or MetaCyc, so a group may be only a fragment of its pathway.

- N2-Acetyl-L-ornithine + H2O → Acetate + Ornithine in the cytosol. Acetylornithine deacetylase (EC 3.5.1.16), encoded by WP_010982909.1 or WP_010988035.1.
- Carbamoyl phosphate + Ornithine ⇌ L-Citrulline + H+ + Phosphate in the cytosol. Ornithine carbamoyltransferase (EC 2.1.3.3), encoded by WP_010983757.1 or WP_037645164.1.
- L-Aspartate + ATP + L-Citrulline → AMP + N(omega)-(L-Arginino)succinate + H+ + Diphosphate in the cytosol. Argininosuccinate synthase (EC 6.3.4.5), encoded by WP_010982239.1 or WP_037646511.1.
- N(omega)-(L-Arginino)succinate ⇌ L-Arginine + Fumarate in the cytosol. Argininosuccinate lyase (EC 4.3.2.1), encoded by WP_010982239.1 or WP_010988178.1.
- L-Arginine + Pyruvate ⇌ L-Alanine + 2-Oxoarginine in the cytosol. L Arginine pyruvate transaminase (EC 2.6.1.84), encoded by WP_010982418.1.
- H+ + 2-Oxoarginine → CO2 + 4-Guanidinobutanal in the cytosol. Oxoarginine decarboxylase (EC 4.1.1.75), encoded by WP_010986690.1.
- H2O + NAD+ + 4-Guanidinobutanal → 2 H+ + NADH + 4 Guanidinobutanoate in the cytosol. 4 Guanidinobutanoate (EC 1.2.1.54), no gene assigned.
- H2O + 4 Guanidinobutanoate → 4-Aminobutanoate + Urea in the cytosol. 4-Guanidinobutanoate amidinohydrolase (EC 3.5.3.7), encoded by WP_010986689.1.
- 4-Aminobutanoate + 2-Oxoglutarate → L-Glutamate + Succinic semialdehyde in the cytosol. 4-aminobutyrate transaminase (EC 2.6.1.19), encoded by WP_010984019.1 or WP_010988555.1.
- Acetyl-CoA + L-Glutamate → N-Acetyl-L-glutamate + CoA + H+ in the cytosol. N-acetylglutamate synthase (EC 2.3.1.1), encoded by WP_010988163.1 or WP_042493499.1.
- N-Acetyl-L-glutamate + ATP → N-Acetyl-L-glutamyl 5-phosphate + ADP in the cytosol. Acetylglutamate kinase (EC 2.7.2.8), encoded by WP_010988164.1.
- N-Acetyl-L-glutamate 5-semialdehyde + NADP+ + Phosphate ⇌ N-Acetyl-L-glutamyl 5-phosphate + H+ + NADPH in the cytosol. N-acetyl-g-glutamyl-phosphate reductase (EC 1.2.1.38), encoded by WP_010988162.1.
- N2-Acetyl-L-ornithine + 2-Oxoglutarate ⇌ N-Acetyl-L-glutamate 5-semialdehyde + L-Glutamate in the cytosol. Acetylornithine transaminase (EC 2.6.1.11), encoded by WP_010983084.1 or WP_010988165.1.
- N-Acetyl-L-glutamate 5-semialdehyde + H2O → Acetate + L-Glutamate 5-semialdehyde in the cytosol. N-acetylornithine deacetylase, encoded by WP_010982909.1 or WP_010988035.1.
- L-Glutamate 5-semialdehyde → 1-Pyrroline-5-carboxylate + H+ + H2O in the cytosol. L-glutamate 5-semialdehyde dehydratase (spontaneous), spontaneous (no gene).
- 1-Pyrroline-5-carboxylate + 2 H2O + NAD+ → L-Glutamate + H+ + NADH in the cytosol. 1-pyrroline-5-carboxylate dehydrogenase (EC 1.5.1.12), encoded by WP_010984155.1 or WP_010985783.1 or WP_010987789.1.
- ATP + L-Glutamate → ADP + L-Glutamate 5-phosphate in the cytosol. Glutamate 5-kinase (EC 2.7.2.11), encoded by WP_037645361.1.
- L-Glutamate 5-phosphate + H+ + NADPH → L-Glutamate 5-semialdehyde + NADP+ + Phosphate in the cytosol. Glutamate-5-semialdehyde dehydrogenase (EC 1.2.1.41), encoded by WP_010986875.1.
- L-Glutamate 5-phosphate + H+ + NADH → L-Glutamate 5-semialdehyde + NAD+ + Phosphate in the cytosol. Glutamate 5 semialdehyde dehydrogenase (EC 1.2.1.41), encoded by WP_010986875.1.
- L-Glutamate + 2-keto-4-methylthiobutyrate → 2-Oxoglutarate + L-Methionine in the cytosol. 2-keto-4-methylthiobutyrate transamination (EC 2.6.1.5, 2.6.1.57), encoded by WP_010987012.1.
- 2-Oxoglutarate + Ornithine → L-Glutamate + L-Glutamate 5-semialdehyde in the cytosol. Ornithine transaminase (EC 2.6.1.13), encoded by WP_010983724.1 or WP_037644912.1.
- 2-Oxoglutarate + Putrescine → 4-Aminobutanal + L-Glutamate in the cytosol. Putrescine Transaminase (EC 2.6.1.82), encoded by WP_010983724.1 or WP_010988555.1.
- 4-Aminobutanal + H2O + NAD+ → 4-Aminobutanoate + 2 H+ + NADH in the cytosol. Aminobutyraldehyde dehydrogenase (EC 1.2.1.3), encoded by WP_010982625.1 or WP_010984046.1 or WP_010984777.1 or WP_010986074.1.
- 1-Pyrroline-5-carboxylate + 2 H+ + NADPH → NADP+ + L-Proline in the cytosol. Pyrroline-5-carboxylate reductase (EC 1.5.1.2), encoded by WP_010986148.1.
- FAD + L-Proline → 1-Pyrroline-5-carboxylate + FADH2 + H+ in the cytosol. Proline dehydrogenase (EC 1.5.99.8), encoded by WP_010984156.1 or WP_010985783.1 or WP_010987789.1.
- 1-Pyrroline-5-carboxylate + 2 H+ + NADH → NAD+ + L-Proline in the cytosol. Pyrroline-5-carboxylate reductase(nadh) (EC 1.5.99.8), encoded by WP_010986148.1.
- H2O + NAD+ + Succinic semialdehyde → 2 H+ + NADH + Succinate in the cytosol. Succinate-semialdehyde dehydrogenase (NAD) (EC 1.2.1.24), encoded by WP_010983465.1 or WP_010988554.1 or (WP_010986421.1 and WP_010988529.1).
- H2O + NADP+ + Succinic semialdehyde → 2 H+ + NADPH + Succinate in the cytosol. Succinate-semialdehyde dehydrogenase (NADP) (EC 1.2.1.79), encoded by WP_010986421.1 or WP_010987996.1 or WP_010988529.1 or WP_010988554.1 or (WP_010986421.1 and WP_010988529.1).
- Ornithine → Ammonium + L-Proline in the cytosol. Ornithine cyclodeaminase (EC 4.3.1.12), encoded by WP_010983229.1 or WP_010985076.1.
- S-Adenosyl-L-methionine + H+ → S-Adenosylmethioninamine + CO2 in the cytosol. Adenosylmethionine decarboxylase (EC 4.1.1.50), no gene assigned.
- S-Adenosylmethioninamine + Putrescine → 5-Methylthioadenosine + H+ + Spermidine in the cytosol. Spermidine synthase (EC 2.5.1.16), encoded by WP_010985944.1.
- 5-Methylthioadenosine + Phosphate → Adenine + 5-Methylthio-5-deoxy-D-ribose 1-phosphate in the cytosol. 5  methylthioadenosine phosphorylase (EC 2.4.2.28), encoded by WP_010985110.1.
- 5-Methylthio-5-deoxy-D-ribose 1-phosphate ⇌ 5-Methylthio-5-deoxy-D-ribulose 1-phosphate in the cytosol. 5-methylthioribose-1-phosphate isomerase (EC 5.3.1.23), encoded by WP_010986467.1 or WP_037646444.1.
- 5-Methylthio-5-deoxy-D-ribulose 1-phosphate → H2O + 2,3-diketo-5-methylthio-1-phosphopentane in the cytosol. 5-Methylthio-5-deoxy-D-ribulose 1-phosphate dehydratase (EC 4.2.1.109), encoded by WP_010988059.1.
- H2O + O2 + 2,3-diketo-5-methylthio-1-phosphopentane → Formate + 2 H+ + Phosphate + 2-keto-4-methylthiobutyrate in the cytosol. 2,3-diketo-5-methylthio-1-phosphopentane degradation reaction, no gene assigned.
- 3 H2O + 2 NAD+ + 2,3-diketo-5-methylthio-1-phosphopentane → Formate + 4 H+ + 2 NADH + Phosphate + 2-keto-4-methylthiobutyrate in the cytosol. 2,3-diketo-5-methylthio-1-phosphopentane degradation reaction, no gene assigned.
- Agmatine + H2O → Putrescine + Urea in the cytosol. Agmatinase (EC 3.5.3.11), encoded by WP_010983334.1 or WP_010986689.1.
- H2O + L-Prolinylglycine → Glycine + L-Proline in the cytosol. Aminopeptidase (pro-gly), encoded by WP_010987426.1 or WP_037647807.1.
- 2 ATP + L-Glutamine + H2O + Bicarbonate → 2 ADP + Carbamoyl phosphate + L-Glutamate + 2 H+ + Phosphate in the cytosol. Carbamoyl-phosphate synthase (glutamine-hydrolysing) (EC 6.3.5.5), encoded by WP_010988264.1 or WP_010988265.1.
- 5-Methylthio-D-ribose + ATP → ADP + H+ + 5-Methylthio-5-deoxy-D-ribose 1-phosphate in the cytosol. 5-methylthioribose kinase (EC 2.7.1.100), encoded by WP_010988062.1.

Genes: WP_010984019.1, WP_010988555.1, WP_010982625.1, WP_010984046.1, WP_010984777.1, WP_010986074.1, WP_010988164.1, WP_010988163.1, WP_042493499.1, WP_010982909.1, WP_010988035.1, WP_010983084.1, WP_010988165.1, WP_010983334.1, WP_010986689.1, WP_010988162.1, WP_010987426.1, WP_037647807.1, WP_010982239.1, WP_010988178.1, WP_037646511.1, WP_010982418.1, WP_010988264.1, WP_010988265.1, WP_010986875.1, WP_037645361.1, WP_010988059.1, WP_010985110.1, WP_010986467.1, WP_037646444.1, WP_010988062.1, WP_010986690.1, WP_010983757.1, WP_037645164.1, WP_010983229.1, WP_010985076.1, WP_010983724.1, WP_037644912.1, WP_010984155.1, WP_010985783.1, WP_010987789.1, WP_010986148.1, WP_010984156.1, WP_010985944.1, WP_010983465.1, WP_010988554.1, WP_010986421.1, WP_010988529.1, WP_010987996.1, WP_010987012.1

Subsystem: Arginine and proline metabolism